L-histidine degradation into L-glutamate in Kytococcus schroeteri

Class: Amino-acid degradation. Proteins placed by automatic annotation (unreviewed entries).

Sub-pathway: N-formimidoyl-L-glutamate from L-histidine
Step 1 of 3: histidine ammonia-lyase (EC 4.3.1.3). Genes: hutH (CYJ76_08900, A0A2I1P967)
  L-histidine = trans-urocanate + NH4(+) [RHEA:21232]
Step 2 of 3: urocanate hydratase (EC 4.2.1.49). Genes: hutU (CYJ76_10880, A0A2I1P881)
  4-imidazolone-5-propanoate = trans-urocanate + H2O [RHEA:13101]
Step 3 of 3: imidazolonepropionase (EC 3.5.2.7). Genes: CYJ76_06710 (A0A2I1PAB3)
  4-imidazolone-5-propanoate + H2O = N-formimidoyl-L-glutamate [RHEA:23660]

Sub-pathway: L-glutamate from N-formimidoyl-L-glutamate (hydrolase route)
Step 1 of 1: formimidoylglutamase (EC 3.5.3.8). Genes: hutG (CYJ76_06110, A0A2I1PB08)
  N-formimidoyl-L-glutamate + H2O = formamide + L-glutamate [RHEA:22492]
